# Fluorobenzoate degradation - Nodularia sphaerocarpa
KEGG pathway nsph00364
Organism: Nodularia sphaerocarpa (Prokaryotes > Bacteria > Cyanobacteriota > Nodularia)
Genes are placed on KEGG's reference pathway by orthology. The organism may not use every step.
Class: Metabolism > Xenobiotics biodegradation and metabolism

Reactions:
* 5-Fluoromuconolactone => 2-Maleylacetate. 5-Fluoromuconolactone + H2O <=> 2-Maleylacetate + Hydrofluoric acid (R08120, EC 3.1.1.45). Catalysed by carboxymethylenebutenolidase: clcD_1 (BDGGKGIB_00447), clcD_2 (BDGGKGIB_00805).
* 4-Fluoromuconolactone => 2-Maleylacetate. 4-Fluoromuconolactone + H2O <=> 2-Maleylacetate + Hydrofluoric acid (R08121, EC 3.1.1.45). Catalysed by carboxymethylenebutenolidase: clcD_1, clcD_2.
